Biotin metabolism - Archaeoglobus veneficus
KEGG pathway ave00780
Organism: Archaeoglobus veneficus (Prokaryotes > Archaea > Methanobacteriota > Archaeoglobus)
Derived from the reference map by orthology, which does not show that the pathway is active here.
Class: Metabolism > Metabolism of cofactors and vitamins

Biotin (vitamin H or vitamin B7) is the essential cofactor of biotin-dependent carboxylases, such as pyruvate carboxylase and acetyl-CoA carboxylase. Mammals cannot synthesize biotin, while in bacteria, fungi, and plants it is synthesized from pimelate thioester through different pathways. In E. coli and many organisms, pimelate thioester is derived from malonyl-ACP. The pathway starts with the methylation to malonyl-ACP methyl ester, followed by the fatty acid chain elongation cycle to form pimeloyl-ACP methyl ester, which is then demethylated to form pimeloyl-ACP. Pimeloyl-ACP is converted to biotin through the final four steps in the biotin bicyclic ring assembly, which are conserved among biotin-producing organisms. In B. subtilis, biotin is derived from pimeloyl-ACP formed by oxidative cleavage of long-chain acyl-ACPs. Some bacteria synthesize biotin from pimeloyl-CoA derived from pimelate. Biotin is covalently attached to biotin-dependent carboxylase by biotin protein ligase, also known as holocarboxylase synthase in mammals, to form an active holocarboxylase. After degradation of the biotinylated carboxylase into biocytin, it is further degraded by biotinidase to release free biotin, which is recycled in holocarboxylase synthesis. Biotin is catabolized by beta-oxidation of the valeric acid side chain or oxidation of sulfur in the heterocyclic ring.

Reactions:
  Biotin => Biotinyl-5'-AMP. ATP + Biotin <=> Diphosphate + Biotinyl-5'-AMP (R01074, EC 6.3.4.15). Catalysed by BirA family transcriptional regulator, biotin operon repressor / biotin---[acetyl-CoA-carboxylase] ligase: Arcve_1719.
  Biotinyl-5'-AMP => Holo-[carboxylase]. Biotinyl-5'-AMP + Apo-[carboxylase] <=> AMP + Holo-[carboxylase] (R05145, EC 6.3.4.15). Catalysed by BirA family transcriptional regulator, biotin operon repressor / biotin---[acetyl-CoA-carboxylase] ligase: Arcve_1719.
